Pathway: Apoptosis - fly - Apis laboriosa (Himalayan honeybee)
KEGG pathway alab04214
Organism: Apis laboriosa (Himalayan honeybee) (Eukaryotes > Animals > Insects > Hymenoptera)
Projected from a reference pathway through KEGG orthologs, so not all of it need apply to this organism.
Class: Cellular Processes > Cell growth and death

## Interactions and regulation (reference wiring, genes placed by orthology)
  Key: -> activation, -| inhibition, => induced expression, =| repressed expression, --- binding, -+- dissociation, ..> indirect effect, -/- lost interaction, ... state change.
  Ecr => Dronc; Eip74EF; 122714396 [BR-C]; Eip93F
  Eip93F => 122720373 [APAF1]; Dronc; 122715062 [CASP7]/122720329 [CASP7]/122720916 [CASP7]
  122714396 [BR-C] => Dronc; 122715062 [CASP7]/122720329 [CASP7]/122720916 [CASP7]
  Eip74EF => 122715062 [CASP7]/122720329 [CASP7]/122720916 [CASP7]
  122712381 [BUFFY] -| Drp1
  122712381 [BUFFY] -| 122720373 [APAF1] (indirect effect)
  122720373 [APAF1] -> Dronc
  Dronc -> 122715062 [CASP7]/122720329 [CASP7]/122720916 [CASP7]
  122715062 [CASP7]/122720329 [CASP7]/122720916 [CASP7] -| bic; 122720851 [LMNB]; eIF5; Parp1
  PEK -> crc
  Dredd -> 122715062 [CASP7]/122720329 [CASP7]/122720916 [CASP7]
  Egfr -> Ras85D
  Ras85D -> Raf
  Raf -> rl
  Traf4 -> Ask1
  Ask1 -> bsk (indirect effect)
  bsk -> Jra (phosphorylation)
  Jra => 122714972 [DUSP10]
  122714972 [DUSP10] -| bsk
  egr -> wgn
  wgn -> 122713429 [TRAF6]
  122713429 [TRAF6] -> the complex of Tab2 + 122720218 [MAP3K7]
  122720218 [MAP3K7] -> 122716338 [MAP2K7] (phosphorylation)
  122716338 [MAP2K7] -> bsk (phosphorylation)

## Genes
  Ecr (122717170): ecdysone receptor isoform X1 [K14034]
  Dronc (122717625): caspase Dronc [K20009; EC 3.4.22.-]
  Eip74EF (122716449): ecdysone-induced protein 74EF isoform X1 [K09428]
  122714396: broad-complex core protein isoforms 1/2/3/4/5-like [K02174]
  Eip93F (122712976): mushroom body large-type Kenyon cell-specific protein 1 isoform X1 [K20015]
  122715062: caspase-1-like [K04397; EC 3.4.22.60]
  122720329: caspase-1-like [K04397; EC 3.4.22.60]
  122720916: caspase-1-like [K04397; EC 3.4.22.60]
  122720373: apoptotic protease-activating factor 1-like isoform X1 [K02084]
  122712381: bcl-2-related ovarian killer protein homolog A-like isoform X1 [K20017]
  Drp1 (122720689): dynamin-1-like protein isoform X1 [K17065; EC 3.6.5.5]
  Marf (122718289): transmembrane GTPase Marf [K06030; EC 3.6.5.-]
  122714181: cytochrome c, testis-specific-like [K08738]
  CytC (122714264): cytochrome c [K08738]
  Tspo (122712393): translocator protein [K05770]
  AIF (122712027): apoptosis-inducing factor 1, mitochondrial [K04727; EC 1.-.-.-]
  Miro (122718230): mitochondrial Rho GTPase isoform X1 [K07870; EC 3.6.5.-]
  Bruce (122715316): baculoviral IAP repeat-containing protein 6 isoform X1 [K10586; EC 2.3.2.23]
  PEK (122716764): eukaryotic translation initiation factor 2-alpha kinase [K08860; EC 2.7.11.1]
  crc (122710352): activating transcription factor of chaperone isoform X1 [K04374]
  HtrA2 (122713768): serine protease HTRA2, mitochondrial [K08669; EC 3.4.21.108]
  Dredd (122718768): caspase-8 [K04398; EC 3.4.22.61]
  bic (122715439): transcription factor BTF3 homolog 4-like [K01527]
  eIF5 (122713207): eukaryotic translation initiation factor 5 [K03262]
  122720851: lamin Dm0-like isoform X1 [K07611]
  Parp1 (122716752): poly [ADP-ribose] polymerase [K24070; EC 2.4.2.30]
  Egfr (122721144): epidermal growth factor receptor isoform X1 [K04361; EC 2.7.10.1]
  Ras85D (122717496): ras-like protein 1 [K07827]
  Raf (122716406): raf homolog serine/threonine-protein kinase Raf [K04365; EC 2.7.11.1]
  rl (122712727): mitogen-activated protein kinase 1 [K04371; EC 2.7.11.24]
  hpo (122711998): serine/threonine-protein kinase 3 isoform X1 [K04412]
  122715133: scaffold protein salvador-like isoform X1 [K16686]
  wts (122719976): serine/threonine-protein kinase Warts [K08791; EC 2.7.11.1]
  Traf4 (122712715): TNF receptor-associated factor 4 isoform X1 [K09848]
  Ask1 (122712955): mitogen-activated protein kinase kinase kinase 15 isoform X1 [K04426; EC 2.7.11.25]
  egr (122717941): protein eiger isoform X1 [K16678]
  wgn (122714483): tumor necrosis factor receptor superfamily member wengen [K16679]
  122713429: TNF receptor-associated factor 6-like [K03175; EC 2.3.2.27]
  122720218: mitogen-activated protein kinase kinase kinase 7-like [K04427; EC 2.7.11.25]
  Tab2 (122711303): TGF-beta-activated kinase 1 and MAP3K7-binding protein 3 isoform X1 [K04404]
  122716338: dual specificity mitogen-activated protein kinase kinase hemipterous-like [K04431; EC 2.7.12.2]
  bsk (122716347): stress-activated protein kinase JNK isoform X1 [K04440; EC 2.7.11.24]
  Jra (122713516): transcription factor AP-1 [K04448]
  122714972: dual specificity protein phosphatase 10 [K20216; EC 3.1.3.16, 3.1.3.48]
  tefu (122711916): serine-protein kinase ATM isoform X1 [K04728; EC 2.7.11.1]
  122711162: serine/threonine-protein kinase atr isoform X1 [K06640; EC 2.7.11.1]
